EMBL GEMs Octadecabacter arcticus 238: Aromatic Compound degradation
Organism: Octadecabacter arcticus 238
7 reactions and 1 gene.
The model file names no subsystems; reactions are grouped by the subsystem or pathway that their identifiers have in BiGG, VMH, KEGG or MetaCyc, so a group may be only a fragment of its pathway.

reaction | equation | compartment | EC | gene rule | PMID
BZDH: Benzaldehyde dehydrogenase | H2O + Nicotinamide adenine dinucleotide + Benzaldehyde -> 2 H+ + Nicotinamide adenine dinucleotide - reduced + Benzoate | cytosol | 1.2.1.29 | WP_015496424.1 | -
BZSCD: Benzylsuccinyl-CoA dehydrogenase | Flavin adenine dinucleotide reduced + E-Phenylitaconyl-CoA -> Flavin adenine dinucleotide oxidized + Benzylsuccinyl-CoA | cytosol | - | - | -
BZSCT: Benzylsuccinate CoA-transferase | Succinyl-CoA + Benzylsuccinate <-> Succinate + Benzylsuccinyl-CoA | cytosol | 2.8.3.15 | - | -
BZSS: Benzylsuccinate synthase | Fumarate + Toluene <-> Benzylsuccinate | cytosol | 4.1.99.11 | - | -
PICH: Phenylitaconyl-CoA hydratase | H2O + E-Phenylitaconyl-CoA <-> (Hydroxymethylphenyl)succinyl-CoA | cytosol | 4.2.1.- | - | -
HMPSCD: 2-[hydroxy(phenyl)methyl]-succinyl-CoA dehydrogenase | Nicotinamide adenine dinucleotide + (Hydroxymethylphenyl)succinyl-CoA <-> H+ + Nicotinamide adenine dinucleotide - reduced + O-Succinylbenzoyl-CoA | cytosol | - | - | -
VNDH_2: VNDH 2 | H2O + Nicotinamide adenine dinucleotide + 4-Hydroxybenzaldehyde -> 4-Hydroxybenzoate + 2 H+ + Nicotinamide adenine dinucleotide - reduced | cytosol | 1.2.1.64 | WP_015496424.1 | -